L-homocysteine biosynthesis in Eremothecium sinecaudum

Class: Amino-acid biosynthesis. Proteins placed by automatic annotation (unreviewed entries).

Sub-pathway: L-homocysteine from S-adenosyl-L-homocysteine
Step 1 of 1: adenosylhomocysteinase (EC 3.13.2.1). Genes: AW171_hschr84732 (A0A109V0F0)
  S-adenosyl-L-homocysteine + H2O = L-homocysteine + adenosine [RHEA:21708]
